Organism: Dickeya dadantii 3937, genome GCF_000147055.1 (Gammaproteobacteria); 1 of 2 orthologous groups of one pathway present.

- AsnB, Asparagine synthetase B (glutamine-hydrolyzing) (COG0367; EC 6.3.5.4): DDA3937_RS06295 (WP_237703448.1, 429 aa)
  L-aspartate + L-glutamine + ATP + H2O = L-asparagine + L-glutamate + AMP + diphosphate + H(+)
Not found in this genome: AsnA (COG2502)

Pathway or system: Asparagine biosynthesis.
